C5-Branched dibasic acid metabolism - Bradyrhizobium elkanii
KEGG pathway bel00660
Organism: Bradyrhizobium elkanii (Prokaryotes > Bacteria > Alphaproteobacteria > Bradyrhizobium)
The steps and any description are KEGG's general ones. This genome's genes are matched to them by orthology.
Class: Metabolism > Carbohydrate metabolism

Isoleucine biosynthesis, pyruvate => 2-oxobutanoate (module M00535, partly present)
(1) Pyruvate => (R)-2-Methylmalate. Reaction R07399. No gene is listed for this step.
(2) (R)-2-Methylmalate <=> 2-Methylmaleate. (R)-2-Methylmalate <=> 2-Methylmaleate + H2O (R03896, EC 4.2.1.35). Catalysed by 3-isopropylmalate/(R)-2-methylmalate dehydratase large subunit: leuC (BE61_05980), leuC (BE61_28780); 3-isopropylmalate/(R)-2-methylmalate dehydratase small subunit: leuD (BE61_06060), leuD (BE61_28790).
(3) 2-Methylmaleate <=> D-erythro-3-Methylmalate. 2-Methylmaleate + H2O <=> D-erythro-3-Methylmalate (R03898, EC 4.2.1.35). Catalysed by 3-isopropylmalate/(R)-2-methylmalate dehydratase large subunit: leuC; 3-isopropylmalate/(R)-2-methylmalate dehydratase small subunit: leuD.
(4) D-erythro-3-Methylmalate <=> 2-Oxobutanoate. 2-Oxobutanoate + CO2 + NADH + H+ <=> D-erythro-3-Methylmalate + NAD+ (R00994, EC 1.1.1.85). Catalysed by 3-isopropylmalate dehydrogenase: leuB (BE61_06160), BE61_28800, BE61_72380.

Further reactions
- Pyruvate => (S)-2-Acetolactate. (S)-2-Acetolactate + CO2 <=> 2 Pyruvate (R00226, EC 2.2.1.6). Catalysed by acetolactate synthase I/II/III large subunit: BE61_32200, BE61_32920, ilvB (BE61_36920), iivG (BE61_63910), BE61_70740; acetolactate synthase I/III small subunit: ilvH (BE61_36940).
- Propanoyl-CoA + Glyoxylate <=> L-erythro-3-Methylmalyl-CoA (R00934, EC 4.1.3.24). Catalysed by malyl-CoA/(S)-citramalyl-CoA lyase: citE (BE61_53460).
- Itaconate <=> Itaconyl-CoA. ATP + Itaconate + CoA <=> ADP + Orthophosphate + Itaconyl-CoA (R02404, EC 6.2.1.5). Catalysed by succinyl-CoA synthetase alpha subunit: sucD (BE61_05620); succinyl-CoA synthetase beta subunit: sucC (BE61_05640).
- Itaconyl-CoA <=> Itaconate. Succinyl-CoA + Itaconate <=> Succinate + Itaconyl-CoA (R02407, EC 2.8.3.-). Catalysed by itaconate CoA-transferase: BE61_32680.
- (3S)-Citramalyl-CoA <=> Pyruvate. (3S)-Citramalyl-CoA <=> Acetyl-CoA + Pyruvate (R00237, EC 4.1.3.25). Catalysed by malyl-CoA/(S)-citramalyl-CoA lyase: citE.
- (S)-2-Methylmalate <=> (3S)-Citramalyl-CoA. Succinyl-CoA + (S)-2-Methylmalate <=> Succinate + (3S)-Citramalyl-CoA (R03154, EC 2.8.3.22). Catalysed by itaconate CoA-transferase: BE61_32680.
